A KEGG organism pathway
Organism: Corynebacterium lujinxingii (Prokaryotes > Bacteria > Actinomycetota > Corynebacterium)
The steps and any description are KEGG's general ones. This genome's genes are matched to them by orthology.

[Reactions]
L-Glutamate => gamma-L-Glutamyl-L-cysteine. ATP + L-Glutamate + L-Cysteine <=> ADP + Orthophosphate + gamma-L-Glutamyl-L-cysteine (R00894, EC 6.3.2.2). Catalysed by glutamate---cysteine ligase / carboxylate-amine ligase: IAU68_10110.
5-Oxoproline => L-Glutamate. ATP + 5-Oxoproline + 2 H2O <=> ADP + Orthophosphate + L-Glutamate (R00251, EC 3.5.2.9). Catalysed by 5-oxoprolinase (ATP-hydrolysing) subunit A: IAU68_03345.
Cys-Gly => Glycine + L-Cysteine. Cys-Gly + H2O <=> L-Cysteine + Glycine (R00899, EC 3.4.11.1, 3.4.11.2). Catalysed by leucyl aminopeptidase: IAU68_08135; aminopeptidase N: pepN (IAU68_09120).
R-S-Cysteinylglycine => S-Substituted L-cysteine + Glycine. R-S-Cysteinylglycine + H2O <=> S-Substituted L-cysteine + Glycine (R04951, EC 3.4.11.1, 3.4.11.2). Catalysed by leucyl aminopeptidase: IAU68_08135; aminopeptidase N: pepN.
NADP+ => NADPH. Isocitrate + NADP+ <=> 2-Oxoglutarate + CO2 + NADPH + H+ (R00267, EC 1.1.1.42). Catalysed by isocitrate dehydrogenase: IAU68_02140.
NADP+ => NADPH. 6-Phospho-D-gluconate + NADP+ <=> D-Ribulose 5-phosphate + CO2 + NADPH + H+ (R01528, EC 1.1.1.44). Catalysed by 6-phosphogluconate dehydrogenase: gndA (IAU68_05800).
NADP+ => NADPH. beta-D-Glucose 6-phosphate + NADP+ <=> D-Glucono-1,5-lactone 6-phosphate + NADPH + H+ (R02736, EC 1.1.1.363, 1.1.1.49). Catalysed by glucose-6-phosphate 1-dehydrogenase: IAU68_06195.

The pathway described above: Glutathione metabolism - Corynebacterium lujinxingii
KEGG pathway cluj00480
Class: Metabolism > Metabolism of other amino acids
